Organism: Geobacter metallireducens GS-15. Proteins placed by automatic annotation (unreviewed entries).

Sub-pathway: L-valine from pyruvate
Step 1 of 4: acetolactate synthase (EC 2.2.1.6). Genes: ilvN (Gmet_1261, Q39W77), ilvB (Gmet_1260, Q39W78)
  2 pyruvate + H(+) = (2S)-2-acetolactate + CO2 [RHEA:25249]
Step 4 of 4: branched-chain-amino-acid transaminase (EC 2.6.1.42). Genes: ilvE (Gmet_2853, Q39RQ3)
  L-valine + 2-oxoglutarate = 3-methyl-2-oxobutanoate + L-glutamate [RHEA:24813]
  L-leucine + 2-oxoglutarate = 4-methyl-2-oxopentanoate + L-glutamate [RHEA:18321]
  L-isoleucine + 2-oxoglutarate = (S)-3-methyl-2-oxopentanoate + L-glutamate [RHEA:24801]

Pathway: L-valine biosynthesis (amino-acid biosynthesis) in Geobacter metallireducens GS-15.
